Pathway: Phenylalanine, tyrosine and tryptophan biosynthesis - Gasterosteus aculeatus (three-spined stickleback)
KEGG pathway gat00400
Organism: Gasterosteus aculeatus (three-spined stickleback) (Eukaryotes > Animals > Fishes > other Teleostei)
Derived from the reference map by orthology, which does not show that the pathway is active here.
Class: Metabolism > Amino acid metabolism

[Reactions]
- Phenylpyruvate <=> L-Phenylalanine. L-Phenylalanine + 2-Oxoglutarate <=> Phenylpyruvate + L-Glutamate (R00694, EC 2.6.1.1, 2.6.1.5). Catalysed by tyrosine aminotransferase: tat (120808622); aspartate aminotransferase, cytoplasmic: 120813083, got1 (120820706), got1l1 (120830602); aspartate aminotransferase, mitochondrial: 120833472.
- 3-(4-Hydroxyphenyl)pyruvate <=> L-Tyrosine. L-Tyrosine + 2-Oxoglutarate <=> 3-(4-Hydroxyphenyl)pyruvate + L-Glutamate (R00734, EC 2.6.1.1, 2.6.1.5). Catalysed by tyrosine aminotransferase: tat; aspartate aminotransferase, cytoplasmic: 120813083, got1, got1l1; aspartate aminotransferase, mitochondrial: 120833472.
- L-Phenylalanine => Phenylpyruvate. L-Phenylalanine + H2O + Oxygen <=> Phenylpyruvate + Ammonia + Hydrogen peroxide (R00689, EC 1.4.3.2). Catalysed by L-amino-acid oxidase: il4i1 (120814801), 120823029.
- L-Phenylalanine => L-Tyrosine. Tetrahydrobiopterin + L-Phenylalanine + Oxygen <=> Dihydrobiopterin + L-Tyrosine + H2O (R01795, EC 1.14.16.1). Catalysed by phenylalanine-4-hydroxylase: pah (120818264).
- L-Tyrosine => 3-(4-Hydroxyphenyl)pyruvate. L-Tyrosine + H2O + Oxygen <=> 3-(4-Hydroxyphenyl)pyruvate + Ammonia + Hydrogen peroxide (R00729, EC 1.4.3.2). Catalysed by L-amino-acid oxidase: il4i1, 120823029.
